# Long-term potentiation - Ursus americanus (American black bear)
KEGG pathway uar04720
Organism: Ursus americanus (American black bear) (Eukaryotes > Animals > Mammals > Carnivora)
Genes are placed on KEGG's reference pathway by orthology. The organism may not use every step.
Class: Organismal Systems > Nervous system

[Interactions and regulation (reference wiring, genes placed by orthology)]
- L-Glutamate activates GRIA1/GRIA2, GRIN1 group (GRIN1, GRIN2A, GRIN2B, GRIN2C, GRIN2D) and GRM1/GRM5.
- GRIA1/GRIA2 acts indirectly on GRIN1 group.
- GRIN1 group is linked to CALM3 group (CALM3, CALM2, CALML6, CALM1, CALML4, CALML3, 123802291 [CALM]) via Calcium cation.
- CALM3 group is linked to CACNA1C and ITPR1/ITPR2/ITPR3 via Calcium cation.
- CALM3 group activates PPP3CC group (PPP3CC, PPP3CB, PPP3CA, PPP3R2, PPP3R1), ADCY1/ADCY8, CAMK2G group (CAMK2G, CAMK2B, CAMK2D, CAMK2A), HRAS/KRAS/NRAS and CAMK4.
- ADCY1/ADCY8 is linked to PRKACB/PRKACA and RAPGEF3 via 3',5'-Cyclic AMP.
- RAPGEF3 activates RAP1A/RAP1B.
- RAP1A/RAP1B activates BRAF/RAF1/ARAF.
- BRAF/RAF1/ARAF activates MAP2K1/MAP2K2.
- MAP2K1/MAP2K2 activates MAPK3/MAPK1.
- MAPK3/MAPK1 activates RPS6KA1 group (RPS6KA1, RPS6KA3, RPS6KA6, RPS6KA2).
- RPS6KA1 group activates ATF4 by phosphorylation.
- PRKACB/PRKACA activates RAP1A/RAP1B and MAPK3/MAPK1.
- PRKACB/PRKACA activates GRIA1/GRIA2 and PPP1R1A by phosphorylation.
- PPP1R1A inhibits PPP1CA group (PPP1CA, PPP1CC, PPP1CB, 123795174 [PPP1C]).
- PPP1CA group inhibits CAMK2G group.
- CAMK2G group activates GRM1/GRM5.
- CAMK2G group activates GRIA1/GRIA2 by phosphorylation.
- CAMK2G group acts indirectly on MAPK3/MAPK1.
- GRM1/GRM5 activates GNAQ.
- GNAQ activates PLCB3 group (PLCB3, PLCB1, PLCB4, PLCB2).
- PLCB3 group is linked to PRKCA/PRKCB/PRKCG via Diacylglycerol.
- PLCB3 group is linked to ITPR1/ITPR2/ITPR3 via D-myo-Inositol 1,4,5-trisphosphate.
- PRKCA/PRKCB/PRKCG acts indirectly on GRIN1 group.
- PPP3CC group inhibits PPP1R1A.
- HRAS/KRAS/NRAS activates BRAF/RAF1/ARAF.
- CAMK4 activates EP300/CREBBP by phosphorylation.
- EP300/CREBBP binds ATF4.

[Genes]
- CALM3 (123778741): calmodulin-3 [K02183]
- CALM2 (123785908): calmodulin-2 [K02183]
- CALML6 (123796079): calmodulin-like protein 6 [K02183]
- CALM1 (123798898): calmodulin-1 [K02183]
- CALML4 (123800842): calmodulin-like protein 4 isoform X1 [K02183]
- 123802291: calmodulin-like [K02183]
- CALML3 (123802321): calmodulin-like protein 3 [K02183]
- PRKCA (123803224): protein kinase C alpha type isoform X1 [K02677; EC 2.7.11.13]
- HRAS (123775506): GTPase HRas isoform X1 [K02833]
- PRKACB (123795272): cAMP-dependent protein kinase catalytic subunit beta isoform X1 [K04345; EC 2.7.11.11]
- PRKACA (123801768): cAMP-dependent protein kinase catalytic subunit alpha [K04345; EC 2.7.11.11]
- PPP3CC (123777460): serine/threonine-protein phosphatase 2B catalytic subunit gamma isoform isoform X1 [K04348; EC 3.1.3.16]
- PPP3CB (123782828): serine/threonine-protein phosphatase 2B catalytic subunit beta isoform isoform X1 [K04348; EC 3.1.3.16]
- PPP3CA (123788880): serine/threonine-protein phosphatase 2B catalytic subunit alpha isoform isoform X1 [K04348; EC 3.1.3.16]
- RAP1A (123795072): ras-related protein Rap-1A [K04353]
- BRAF (123788872): serine/threonine-protein kinase B-raf isoform X1 [K04365; EC 2.7.11.1]
- RAF1 (123802053): RAF proto-oncogene serine/threonine-protein kinase isoform X1 [K04366; EC 2.7.11.1]
- MAP2K1 (123800861): dual specificity mitogen-activated protein kinase kinase 1 isoform X1 [K04368; EC 2.7.12.2]
- MAP2K2 (123796818): dual specificity mitogen-activated protein kinase kinase 2 [K04369; EC 2.7.12.2]
- MAPK3 (123784602): mitogen-activated protein kinase 3 [K04371; EC 2.7.11.24]
- MAPK1 (123795639): mitogen-activated protein kinase 1 [K04371; EC 2.7.11.24]
- RPS6KA1 (123782282): ribosomal protein S6 kinase alpha-1 isoform X1 [K04373; EC 2.7.11.1]
- RPS6KA3 (123794860): ribosomal protein S6 kinase alpha-3 isoform X1 [K04373; EC 2.7.11.1]
- RPS6KA6 (123797349): ribosomal protein S6 kinase alpha-6 isoform X1 [K04373; EC 2.7.11.1]
- RPS6KA2 (123797525): ribosomal protein S6 kinase alpha-2 isoform X1 [K04373; EC 2.7.11.1]
- ATF4 (123780649): cyclic AMP-dependent transcription factor ATF-4 [K04374]
- EP300 (123780918): histone acetyltransferase p300 isoform X1 [K04498; EC 2.3.1.48]
- CREBBP (123783593): CREB-binding protein isoform X1 [K04498; EC 2.3.1.48]
- CAMK2G (123782837): calcium/calmodulin-dependent protein kinase type II subunit gamma isoform X1 [K04515; EC 2.7.11.17]
- CAMK2B (123789460): calcium/calmodulin-dependent protein kinase type II subunit beta isoform X1 [K04515; EC 2.7.11.17]
- CAMK2D (123793341): calcium/calmodulin-dependent protein kinase type II subunit delta isoform X1 [K04515; EC 2.7.11.17]
- CAMK2A (123803651): calcium/calmodulin-dependent protein kinase type II subunit alpha isoform X1 [K04515; EC 2.7.11.17]
- GRM1 (123797395): metabotropic glutamate receptor 1 isoform X1 [K04603]
- GRM5 (123792340): metabotropic glutamate receptor 5 isoform X1 [K04604]
- GNAQ (123781527): guanine nucleotide-binding protein G(q) subunit alpha isoform X1 [K04634]
- CACNA1C (123777895): voltage-dependent L-type calcium channel subunit alpha-1C [K04850]
- ITPR1 (123799165): inositol 1,4,5-trisphosphate receptor type 1 isoform X1 [K04958]
- ITPR2 (123801684): inositol 1,4,5-trisphosphate receptor type 2 [K04959]
- ITPR3 (123790908): inositol 1,4,5-trisphosphate receptor type 3 [K04960]
- GRIA1 (123788517): glutamate receptor 1 isoform X1 [K05197]
- GRIA2 (123793191): glutamate receptor 2 [K05198]
- GRIN1 (123796318): glutamate receptor ionotropic, NMDA 1 isoform X1 [K05208]
- GRIN2A (123783633): glutamate receptor ionotropic, NMDA 2A [K05209]
- GRIN2B (123781746): glutamate receptor ionotropic, NMDA 2B [K05210]
- GRIN2C (123803192): glutamate receptor ionotropic, NMDA 2C [K05211]
- GRIN2D (123776356): glutamate receptor ionotropic, NMDA 2D [K05212]
- PLCB3 (123778465): 1-phosphatidylinositol 4,5-bisphosphate phosphodiesterase beta-3 [K05858; EC 3.1.4.11]
- PLCB1 (123799710): 1-phosphatidylinositol 4,5-bisphosphate phosphodiesterase beta-1 isoform X1 [K05858; EC 3.1.4.11]
- PLCB4 (123799736): 1-phosphatidylinositol 4,5-bisphosphate phosphodiesterase beta-4 [K05858; EC 3.1.4.11]
- PLCB2 (123804253): 1-phosphatidylinositol 4,5-bisphosphate phosphodiesterase beta-2 isoform X1 [K05858; EC 3.1.4.11]
- CAMK4 (123779312): calcium/calmodulin-dependent protein kinase type IV [K05869; EC 2.7.11.17]
- PPP3R2 (123781022): calcineurin subunit B type 2 [K06268]
- PPP3R1 (123786008): calcineurin subunit B type 1 isoform X1 [K06268]
- PPP1CA (123778467): serine/threonine-protein phosphatase PP1-alpha catalytic subunit [K06269; EC 3.1.3.16]
- PPP1CC (123779126): serine/threonine-protein phosphatase PP1-gamma catalytic subunit [K06269; EC 3.1.3.16]
- 123795174: serine/threonine-protein phosphatase PP1-gamma catalytic subunit [K06269; EC 3.1.3.16]
- PPP1CB (123799882): serine/threonine-protein phosphatase PP1-beta catalytic subunit [K06269; EC 3.1.3.16]
- KRAS (123801699): GTPase KRas isoform X1 [K07827]
- NRAS (123795037): GTPase NRas [K07828]
- RAP1B (123787151): ras-related protein Rap-1b [K07836]
- RAPGEF3 (123794811): rap guanine nucleotide exchange factor 3 isoform X1 [K08014]
- ADCY1 (123789481): adenylate cyclase type 1 [K08041; EC 4.6.1.1]
- ADCY8 (123801897): adenylate cyclase type 8 [K08048; EC 4.6.1.1]
- PPP1R1A (123794666): protein phosphatase 1 regulatory subunit 1A [K08050]
- ARAF (123786515): serine/threonine-protein kinase A-Raf [K08845; EC 2.7.11.1]
- PRKCB (123778823): protein kinase C beta type isoform X1 [K19662; EC 2.7.11.13]
- PRKCG (123786995): protein kinase C gamma type [K19663; EC 2.7.11.13]
